EIF5A hypusination in Thermococcus pacificus

Class: Protein modification. Proteins placed by automatic annotation (unreviewed entries).

Member: deoxyhypusine synthase (EC 2.5.1.46). Genes: dys (A3L08_07610, A0A218P8S0)
  [eIF5A protein]-L-lysine + spermidine = [eIF5A protein]-deoxyhypusine + propane-1,3-diamine [RHEA:33299]
